Organism: Pseudomonas batumici. Proteins placed by automatic annotation (unreviewed entries).

Sub-pathway: alpha-ribazole from 5,6-dimethylbenzimidazole
Step 1 of 2: nicotinate-nucleotide--dimethylbenzimidazole phosphoribosyltransferase (EC 2.4.2.21). Genes: cobT (UCMB321_3986, A0A0C2I5T9)
  5,6-dimethylbenzimidazole + nicotinate beta-D-ribonucleotide = alpha-ribazole 5'-phosphate + nicotinate + H(+) [RHEA:11196]

Pathway: alpha-ribazole biosynthesis (nucleoside biosynthesis) in Pseudomonas batumici.
